Riboflavin biosynthesis in Senegalimassilia faecalis

Class: Cofactor biosynthesis. Proteins placed by automatic annotation (unreviewed entries).

Sub-pathway: 2-hydroxy-3-oxobutyl phosphate from D-ribulose 5-phosphate
Step 1 of 1: 3,4-dihydroxy-2-butanone-4-phosphate synthase (EC 4.1.99.12); GTP cyclohydrolase II (EC 3.5.4.25). Genes: ribBA (ET524_02795, A0A4Q2JXA7)
  D-ribulose 5-phosphate = (2S)-2-hydroxy-3-oxobutyl phosphate + formate + H(+) [RHEA:18457]
  GTP + 4 H2O = 2,5-diamino-6-hydroxy-4-(5-phosphoribosylamino)-pyrimidine + formate + 2 phosphate + 3 H(+) [RHEA:23704]

Sub-pathway: 5-amino-6-(D-ribitylamino)uracil from GTP
Step 2 of 4: diaminohydroxyphosphoribosylaminopyrimidine deaminase (EC 3.5.4.26); 5-amino-6-(5-phosphoribosylamino)uracil reductase (EC 1.1.1.193). Genes: ribD (ET524_02785, A0A4Q2K0U6)
  2,5-diamino-6-hydroxy-4-(5-phosphoribosylamino)-pyrimidine + H2O + H(+) = 5-amino-6-(5-phospho-D-ribosylamino)uracil + NH4(+) [RHEA:21868]
  5-amino-6-(5-phospho-D-ribitylamino)uracil + NADP(+) = 5-amino-6-(5-phospho-D-ribosylamino)uracil + NADPH + H(+) [RHEA:17845]

Sub-pathway: riboflavin from 2-hydroxy-3-oxobutyl phosphate and 5-amino-6-(D-ribitylamino)uracil
Step 1 of 2: 6,7-dimethyl-8-ribityllumazine synthase (EC 2.5.1.78). Genes: ribH (ET524_02800, A0A4Q2K1B1)
  (2S)-2-hydroxy-3-oxobutyl phosphate + 5-amino-6-(D-ribitylamino)uracil = 6,7-dimethyl-8-(1-D-ribityl)lumazine + phosphate + 2 H2O + H(+) [RHEA:26152]
